Chromatin organisation > nucleosome remodeling > other chromatin remodeling activities > Rad5/16-like group
Acer truncatum, MapMan bin assignment (PLAZA 5.0)

Identifier: 12.4.8.3
Parent bin: Chromatin organisation > nucleosome remodeling > other chromatin remodeling activities
Child terms with annotated genes: Chromatin organisation > nucleosome remodeling > other chromatin remodeling activities > Rad5/16-like group > chromatin remodeling factor (Rad5) (2); Chromatin organisation > nucleosome remodeling > other chromatin remodeling activities > Rad5/16-like group > chromatin remodeling factor (Rad5-like) (1); Chromatin organisation > nucleosome remodeling > other chromatin remodeling activities > Rad5/16-like group > chromatin remodeling factor (Ris1) (2)

Chromatin organisation > nucleosome remodeling > other chromatin remodeling activities > Rad5/16-like group > chromatin remodeling factor (Rad5) (2):
Atru.chr1.1382, Atru.chr3.3395

Chromatin organisation > nucleosome remodeling > other chromatin remodeling activities > Rad5/16-like group > chromatin remodeling factor (Rad5-like) (1):
- Atru.chr6.3209

Chromatin organisation > nucleosome remodeling > other chromatin remodeling activities > Rad5/16-like group > chromatin remodeling factor (Ris1) (2):
Atru.chr10.1965, Atru.chr11.1258
